Organism: Enterovirga aerilata. Proteins placed by automatic annotation (unreviewed entries).

Member: glycine hydroxymethyltransferase (EC 2.1.2.1); D-alanine 2-hydroxymethyltransferase (EC 2.1.2.7). Genes: glyA (HJG44_12975, A0A849IAL1)
  (6R)-5,10-methylene-5,6,7,8-tetrahydrofolate + glycine + H2O = (6S)-5,6,7,8-tetrahydrofolate + L-serine [RHEA:15481]
  (6R)-5,10-methylene-5,6,7,8-tetrahydrofolate + D-alanine + H2O = 2-methylserine + (6S)-5,6,7,8-tetrahydrofolate [RHEA:10064]
Member: methylenetetrahydrofolate reductase (NADH) (EC 1.5.1.54); methylenetetrahydrofolate reductase [NAD(P)H] (EC 1.5.1.20). Genes: metF (HJG44_08290, A0A849I4Y4)
  (6S)-5-methyl-5,6,7,8-tetrahydrofolate + NAD(+) = (6R)-5,10-methylene-5,6,7,8-tetrahydrofolate + NADH + H(+) [RHEA:19821]
Member: methenyltetrahydrofolate cyclohydrolase (EC 3.5.4.9); methylenetetrahydrofolate dehydrogenase (NADP(+)) (EC 1.5.1.5). Genes: folD (HJG44_16915, A0A849I9J2)
  (6R)-5,10-methenyltetrahydrofolate + H2O = (6R)-10-formyltetrahydrofolate + H(+) [RHEA:23700]
  (6R)-5,10-methylene-5,6,7,8-tetrahydrofolate + NADP(+) = (6R)-5,10-methenyltetrahydrofolate + NADPH [RHEA:22812]

Pathway: tetrahydrofolate interconversion (one-carbon metabolism) in Enterovirga aerilata.
